Galactose metabolism - Geodermatophilus sp. DSM 44513
KEGG pathway geod00052
Organism: Geodermatophilus sp. DSM 44513
Genes are placed on KEGG's reference pathway by orthology. The organism may not use every step.
Only part of this genome's gene assignments is listed here.
Class: Metabolism > Carbohydrate metabolism

Reactions:
- D-Glucose 1-phosphate <=> alpha-D-Glucose 6-phosphate (R00959, EC 5.4.2.2). Catalysed by phosphoglucomutase: pgm (RTG05_21950).
